Porphyrin metabolism - Snodgrassella alvi
KEGG pathway salv00860
Organism: Snodgrassella alvi (Prokaryotes > Bacteria > Betaproteobacteria > Snodgrassella)
Projected from a reference pathway through KEGG orthologs, so not all of it need apply to this organism.
Only part of this genome's gene assignments is listed here.
Class: Metabolism > Metabolism of cofactors and vitamins

Heme biosynthesis, plants and bacteria, glutamate => heme (module M00121, complete in this genome):
(1) L-Glutamate => L-Glutamyl-tRNA(Glu). tRNA(Glu) + L-Glutamate + ATP <=> L-Glutamyl-tRNA(Glu) + Diphosphate + AMP (R05578, EC 6.1.1.17). Catalysed by glutamyl-tRNA synthetase: SALWKB2_0727.
(2) L-Glutamyl-tRNA(Glu) => (S)-4-Amino-5-oxopentanoate. L-Glutamyl-tRNA(Glu) + NADPH + H+ <=> (S)-4-Amino-5-oxopentanoate + tRNA(Glu) + NADP+ (R04109, EC 1.2.1.70). Catalysed by glutamyl-tRNA reductase: SALWKB2_1001.
(3) (S)-4-Amino-5-oxopentanoate => 5-Aminolevulinate. 5-Aminolevulinate <=> (S)-4-Amino-5-oxopentanoate (R02272, EC 5.4.3.8). Catalysed by glutamate-1-semialdehyde 2,1-aminomutase: SALWKB2_0972.
(4) 5-Aminolevulinate => Porphobilinogen. 2 5-Aminolevulinate <=> Porphobilinogen + 2 H2O (R00036, EC 4.2.1.24). Catalysed by porphobilinogen synthase: SALWKB2_0808.
(5) Porphobilinogen => Hydroxymethylbilane. 4 Porphobilinogen + H2O <=> Hydroxymethylbilane + 4 Ammonia (R00084, EC 2.5.1.61). Catalysed by hydroxymethylbilane synthase: SALWKB2_1452.
(6) Hydroxymethylbilane => Uroporphyrinogen III. Hydroxymethylbilane <=> Uroporphyrinogen III + H2O (R03165, EC 4.2.1.75). Catalysed by uroporphyrinogen-III synthase: SALWKB2_1451.
(7) Uroporphyrinogen III => Coproporphyrinogen III. Uroporphyrinogen III <=> Coproporphyrinogen III + 4 CO2 (R03197, EC 4.1.1.37). Catalysed by uroporphyrinogen decarboxylase: SALWKB2_1448.
(8) Coproporphyrinogen III => Protoporphyrinogen IX. Coproporphyrinogen III + Oxygen <=> Protoporphyrinogen IX + 2 CO2 + 2 H2O (R03220, EC 1.3.3.3). Catalysed by coproporphyrinogen III oxidase: SALWKB2_0756. Alternatively: Coproporphyrinogen III + 2 S-Adenosyl-L-methionine <=> Protoporphyrinogen IX + 2 CO2 + 2 L-Methionine + 2 5'-Deoxyadenosine (R06895, EC 1.3.98.3). Catalysed by oxygen-independent coproporphyrinogen III oxidase: SALWKB2_1632.
(9) Protoporphyrinogen IX => Protoporphyrin. Protoporphyrinogen IX + 3 Quinone <=> Protoporphyrin + 3 Hydroquinone (R09489, EC 1.3.5.3). Catalysed by menaquinone-dependent protoporphyrinogen oxidase: SALWKB2_1340.
(10) Protoporphyrin => Heme. Protoporphyrin + Fe2+ <=> Heme + 2 H+ (R00310, EC 4.98.1.1). Catalysed by protoporphyrin/coproporphyrin ferrochelatase: SALWKB2_1369.

Siroheme biosynthesis, glutamyl-tRNA => siroheme (module M00846, complete in this genome):
(1) L-Glutamyl-tRNA(Glu) => (S)-4-Amino-5-oxopentanoate. Reaction R04109 (SALWKB2_1001), as in step 2 of module M00121.
(2) (S)-4-Amino-5-oxopentanoate => 5-Aminolevulinate. Reaction R02272 (SALWKB2_0972), as in step 3 of module M00121.
(3) 5-Aminolevulinate => Porphobilinogen. Reaction R00036 (SALWKB2_0808), as in step 4 of module M00121.
(4) Porphobilinogen => Hydroxymethylbilane. Reaction R00084 (SALWKB2_1452), as in step 5 of module M00121.
(5) Hydroxymethylbilane => Uroporphyrinogen III. Reaction R03165 (SALWKB2_1451), as in step 6 of module M00121.
(6) Uroporphyrinogen III => Precorrin 2. 2 S-Adenosyl-L-methionine + Uroporphyrinogen III <=> 2 S-Adenosyl-L-homocysteine + Precorrin 2 (R03194, EC 2.1.1.107). Catalysed by uroporphyrin-III C-methyltransferase / precorrin-2 dehydrogenase / sirohydrochlorin ferrochelatase: SALWKB2_2227; uroporphyrin-III C-methyltransferase: SALWKB2_1450.
(7) Precorrin 2 => Sirohydrochlorin. Precorrin 2 + NAD+ <=> Sirohydrochlorin + NADH + H+ (R03947, EC 1.3.1.76). Catalysed by uroporphyrin-III C-methyltransferase / precorrin-2 dehydrogenase / sirohydrochlorin ferrochelatase: SALWKB2_2227.
(8) Sirohydrochlorin => Siroheme. Siroheme + 2 H+ <=> Fe2+ + Sirohydrochlorin (R02864, EC 4.99.1.4). Catalysed by uroporphyrin-III C-methyltransferase / precorrin-2 dehydrogenase / sirohydrochlorin ferrochelatase: SALWKB2_2227.

Further reactions:
- Coproporphyrin III => Fe-coproporphyrin III. Fe-coproporphyrin III + 2 H+ <=> Coproporphyrin III + Fe2+ (R11329, EC 4.99.1.9). Catalysed by protoporphyrin/coproporphyrin ferrochelatase: SALWKB2_1369.
- Uroporphyrinogen I => Coproporphyrinogen I. Uroporphyrinogen I <=> Coproporphyrinogen I + 4 CO2 (R04972, EC 4.1.1.37). Catalysed by uroporphyrinogen decarboxylase: SALWKB2_1448.
- Fe2+ => Fe3+. Oxygen + 4 Fe2+ + 4 H+ <=> 4 Fe3+ + 2 H2O (R00078, EC 1.16.3.1). Catalysed by bacterioferritin: SALWKB2_1559, SALWKB2_2228, SALWKB2_2229.
- Heme => Heme O. Heme + H2O + trans,trans-Farnesyl diphosphate <=> Heme O + Diphosphate (R07411, EC 2.5.1.141). Catalysed by heme o synthase: SALWKB2_0803.
- Heme => Biliverdin-IX-delta + Fe2+. Heme + 3 Reduced acceptor + 3 Oxygen <=> Biliverdin-IX-delta + CO + Fe2+ + 3 Acceptor + 3 H2O (R11816, EC 1.14.99.58). Catalysed by heme oxygenase (biliverdin-IX-beta and delta-forming): SALWKB2_1691.
- Heme => Biliverdin-IX-beta + Fe2+. Heme + 3 Reduced acceptor + 3 Oxygen <=> Biliverdin-IX-beta + CO + Fe2+ + 3 Acceptor + 3 H2O (R11817, EC 1.14.99.58). Catalysed by heme oxygenase (biliverdin-IX-beta and delta-forming): SALWKB2_1691.

Modules complete in this genome:
- Heme biosynthesis, plants and bacteria, glutamate => heme (M00121)
- Siroheme biosynthesis, glutamyl-tRNA => siroheme (M00846)
